Organism: Streptomyces broussonetiae. Proteins placed by automatic annotation (unreviewed entries).

Sub-pathway: (S)-dihydroorotate from bicarbonate
Step 1 of 3: carbamoyl-phosphate synthase (glutamine-hydrolyzing) (EC 6.3.5.5); glutaminase (EC 3.5.1.2). Genes: carA (GQF42_10005, A0A6I6N0R6)
  hydrogencarbonate + L-glutamine + 2 ATP + H2O = carbamoyl phosphate + L-glutamate + 2 ADP + phosphate + 2 H(+) [RHEA:18633]
  L-glutamine + H2O = L-glutamate + NH4(+) [RHEA:15889]
Step 1 of 3: carbamoyl-phosphate synthase (glutamine-hydrolyzing) (EC 6.3.5.5); carbamoyl-phosphate synthase (ammonia) (EC 6.3.4.16). Genes: carB (GQF42_10000, A0A6I6MZ19)
  hydrogencarbonate + L-glutamine + 2 ATP + H2O = carbamoyl phosphate + L-glutamate + 2 ADP + phosphate + 2 H(+) [RHEA:18633]
  hydrogencarbonate + NH4(+) + 2 ATP = carbamoyl phosphate + 2 ADP + phosphate + 2 H(+) [RHEA:18029]
Step 2 of 3: aspartate carbamoyltransferase (EC 2.1.3.2). Genes: pyrB (GQF42_10020, A0A6I6MT66)
  carbamoyl phosphate + L-aspartate = N-carbamoyl-L-aspartate + phosphate + H(+) [RHEA:20013]
Step 3 of 3: dihydroorotase (EC 3.5.2.3). Genes: pyrC (GQF42_10015, A0A6I6MVV9)
  (S)-dihydroorotate + H2O = N-carbamoyl-L-aspartate + H(+) [RHEA:24296]

Sub-pathway: orotate from (S)-dihydroorotate (quinone route)
Step 1 of 1: dihydroorotate dehydrogenase (quinone) (EC 1.3.5.2). Genes: pyrD (GQF42_09995, A0A6I6MSJ2)
  (S)-dihydroorotate + a quinone = orotate + a quinol [RHEA:30187]

Sub-pathway: UMP from orotate
Step 1 of 2: orotate phosphoribosyltransferase (EC 2.4.2.10). Genes: pyrE (GQF42_23910, A0A6I6N3B6)
  orotidine 5'-phosphate + diphosphate = orotate + 5-phospho-alpha-D-ribose 1-diphosphate [RHEA:10380]
Step 2 of 2: orotidine-5'-phosphate decarboxylase (EC 4.1.1.23). Genes: pyrF (GQF42_02235, A0A6I6MYX8), pyrF (GQF42_09990, A0A6I6NF32)
  orotidine 5'-phosphate + H(+) = UMP + CO2 [RHEA:11596]

Pathway: UMP biosynthesis via de novo pathway (pyrimidine metabolism) in Streptomyces broussonetiae.
